L-homocysteine biosynthesis in Mucilaginibacter mali

Class: Amino-acid biosynthesis. Proteins placed by automatic annotation (unreviewed entries).

Sub-pathway: L-homocysteine from S-adenosyl-L-homocysteine
Step 1 of 1: adenosylhomocysteinase (EC 3.13.2.1). Genes: ahcY (HQ865_19390, A0A7D4TWW8)
  S-adenosyl-L-homocysteine + H2O = L-homocysteine + adenosine [RHEA:21708]
